Pathway: Ubiquinone and other terpenoid-quinone biosynthesis - Herpetosiphon aurantiacus
KEGG pathway hau00130
Organism: Herpetosiphon aurantiacus (Prokaryotes > Bacteria > Chloroflexota > Herpetosiphon)
The steps and any description are KEGG's general ones. This genome's genes are matched to them by orthology.
Class: Metabolism > Metabolism of cofactors and vitamins

Ubiquinone (UQ), also called coenzyme Q, and plastoquinone (PQ) are electron carriers in oxidative phosphorylation and photosynthesis, respectively. The quinoid nucleus of ubiquinone is derived from the shikimate pathway; 4-hydroxybenzoate is directly formed from chorismate in bacteria, while it can be formed from either chorismate or tyrosine in yeast. The following biosynthesis of terpenoid moiety involves reactions of prenylation, decarboxylation, and three hydroxylations alternating with three methylations. The order of these reactions are somewhat different between bacteria and yeast. Phylloquinone (vitamin K1), menaquinone (vitamin K2), and tocopherol (vitamin E) are fat-soluble vitamins. Phylloquinone is a compound present in all photosynthetic plants serving as a cofactor for photosystem I-mediated electron transport. Menaquinone is an obligatory component of the electron-transfer pathway in bacteria.

Menaquinone biosynthesis, futalosine pathway (module M00930, partly present):
(1) Chorismate => 3-[(1-Carboxyvinyl)oxy]benzoate. Chorismate <=> 3-[(1-Carboxyvinyl)oxy]benzoate + H2O (R10666, EC 4.2.1.151). Catalysed by chorismate dehydratase: Haur_2162.
(2) 3-[(1-Carboxyvinyl)oxy]benzoate => 6-Amino-6-deoxyfutalosine. S-Adenosyl-L-methionine + 3-[(1-Carboxyvinyl)oxy]benzoate + H2O <=> 6-Amino-6-deoxyfutalosine + L-Methionine + HCO3- (R10667, EC 2.5.1.120). Catalysed by aminodeoxyfutalosine synthase: Haur_2163.
(3) 6-Amino-6-deoxyfutalosine => Futalosine. 6-Amino-6-deoxyfutalosine + H2O <=> Futalosine + Ammonia (R10695, EC 3.5.4.40). Catalysed by aminodeoxyfutalosine deaminase: Haur_0024.
(4) Futalosine => Dehypoxanthine futalosine. Reaction R08587. No gene is listed for this step.
(5) Dehypoxanthine futalosine => Cyclic dehypoxanthine futalosine. Dehypoxanthine futalosine + S-Adenosyl-L-methionine <=> Cyclic dehypoxanthine futalosine + 5'-Deoxyadenosine + L-Methionine (R08588, EC 1.21.98.1). Catalysed by cyclic dehypoxanthinyl futalosine synthase: Haur_4707.
(6) Cyclic dehypoxanthine futalosine => 1,4-Dihydroxy-6-naphthoate. Reaction R08589. No gene is listed for this step.

Further reactions:
Chorismate <=> Isochorismate (R01717, EC 5.4.4.2). Catalysed by isochorismate synthase: Haur_1802.
1,4-Dihydroxy-2-naphthoyl-CoA => 1,4-Dihydroxy-2-naphthoate. 1,4-Dihydroxy-2-naphthoyl-CoA + H2O <=> 1,4-Dihydroxy-2-naphthoate + CoA (R07262, EC 3.1.2.28). Catalysed by 1,4-dihydroxy-2-naphthoyl-CoA hydrolase: Haur_3063.
4-Hydroxybenzoate + all-trans-Polyprenyl diphosphate => 4-Hydroxy-3-polyprenylbenzoate. all-trans-Polyprenyl diphosphate + 4-Hydroxybenzoate <=> 4-Hydroxy-3-polyprenylbenzoate + Diphosphate (R05000, EC 2.5.1.39). Catalysed by 4-hydroxybenzoate polyprenyltransferase: Haur_1718.
2-Methoxy-6-all-trans-polyprenyl-1,4-benzoquinol => 5-Methoxy-2-methyl-3-(all-trans-polyprenyl)benzene-1,4-diol. S-Adenosyl-L-methionine + 2-Methoxy-6-all-trans-polyprenyl-1,4-benzoquinol <=> S-Adenosyl-L-homocysteine + 5-Methoxy-2-methyl-3-(all-trans-polyprenyl)benzene-1,4-diol (R09737, EC 2.1.1.201). Catalysed by demethylmenaquinone methyltransferase / 2-methoxy-6-polyprenyl-1,4-benzoquinol methylase: Haur_4330.
Demethylmenaquinol => Menaquinol. Demethylmenaquinol + S-Adenosyl-L-methionine <=> Menaquinol + S-Adenosyl-L-homocysteine (R09736, EC 2.1.1.163). Catalysed by demethylmenaquinone methyltransferase / 2-methoxy-6-polyprenyl-1,4-benzoquinol methylase: Haur_4330.
4-Hydroxy-3-polyprenylbenzoate => 2-Polyprenylphenol. 2-Polyprenylphenol + CO2 <=> 4-Hydroxy-3-polyprenylbenzoate (R04985, EC 4.1.1.98). Catalysed by 4-hydroxy-3-polyprenylbenzoate decarboxylase: Haur_0520; flavin prenyltransferase: Haur_4331.
Phylloquinone => Phylloquinol. Phylloquinone + NADH + H+ <=> Phylloquinol + NAD+ (R03816, EC 1.6.5.2). Catalysed by NAD(P)H dehydrogenase (quinone): Haur_0404.
Menaquinone => Menaquinol. Menaquinone + H+ + NADH <=> Menaquinol + NAD+ (R02964, EC 1.6.5.2). Catalysed by NAD(P)H dehydrogenase (quinone): Haur_0404.
3-(4-Hydroxyphenyl)pyruvate => Homogentisate. 3-(4-Hydroxyphenyl)pyruvate + Oxygen <=> Homogentisate + CO2 (R02521, EC 1.13.11.27). Catalysed by 4-hydroxyphenylpyruvate dioxygenase: Haur_2764.
2-Polyprenyl-6-methoxy-1,4-benzoquinone + S-Adenosyl-L-methionine <=> 2-Polyprenyl-3-methyl-6-methoxy-1,4-benzoquinone + S-Adenosyl-L-homocysteine (R08774). Catalysed by demethylmenaquinone methyltransferase / 2-methoxy-6-polyprenyl-1,4-benzoquinol methylase: Haur_4330.

Compounds on the reference map, across all species:
L-Tyrosine; 4-Hydroxybenzoate; p-Coumaroyl-CoA; Chorismate; Geranyl diphosphate; Geranylgeranyl diphosphate; Ubiquinol; Ubiquinone; trans-Cinnamate; Homogentisate; 4-Coumarate; Menaquinone; Isochorismate; 3-(4-Hydroxyphenyl)pyruvate; Phylloquinone; alpha-Tocopherol; gamma-Tocopherol; 2-Succinylbenzoate; 4-Hydroxybenzoyl-CoA; 2-Succinylbenzoyl-CoA; Phylloquinol; 1,4-Dihydroxy-2-naphthoate; (R)-3-(4-Hydroxyphenyl)lactate; 4-(beta-D-Glucosyloxy)benzoate; all-trans-Nonaprenyl diphosphate; Phytyl diphosphate; 2-Polyprenylphenol; (1R,6R)-6-Hydroxy-2-succinylcyclohexa-2,4-diene-1-carboxylate; Menaquinol; all-trans-Polyprenyl diphosphate; 4-Hydroxy-3-polyprenylbenzoate; Vitamin K1 epoxide; Spirodilactone; Geranylhydroquinone; 2-Phytyl-1,4-naphthoquinone; delta-Tocopherol; beta-Tocopherol; alpha-Tocotrienol; beta-Tocotrienol; gamma-Tocotrienol; delta-Tocotrienol; 1,4-Dihydroxy-2-naphthoyl-CoA; 2-Methyl-6-phytylquinol; 2,3-Dimethyl-5-phytylquinol; 2-Succinyl-5-enolpyruvyl-6-hydroxy-3-cyclohexene-1-carboxylate; Plastoquinol-9; Futalosine; Dehypoxanthine futalosine; Cyclic dehypoxanthine futalosine; 1,4-Dihydroxy-6-naphthoate; Shikonin; 2-Polyprenyl-6-hydroxyphenol; 2-Polyprenyl-6-methoxyphenol; 3,4-Dihydroxy-5-polyprenylbenzoate; 3-Methoxy-4-hydroxy-5-polyprenylbenzoate; 2-Polyprenyl-3-methyl-6-methoxy-1,4-benzoquinone; 2-Polyprenyl-3-methyl-5-hydroxy-6-methoxy-1,4-benzoquinone; 2-Methyl-6-solanyl-1,4-benzoquinol; Geranyl-hydroxybenzoate; 3''-Hydroxy-geranylhydroquinone; Deoxyshikonin; Dihydroechinofuran; Dihydroshikonofuran; Demethylmenaquinol; 2-Methoxy-6-all-trans-polyprenyl-1,4-benzoquinol; 5-Methoxy-2-methyl-3-(all-trans-polyprenyl)benzene-1,4-diol; 2,3-Epoxymenaquinone; 6-Geranylgeranyl-2-methylbenzene-1,4-diol; 6-Geranylgeranyl-2,3-dimethylbenzene-1,4-diol; 3-[(1-Carboxyvinyl)oxy]benzoate; 6-Amino-6-deoxyfutalosine; Demethylphylloquinol; 3-Demethylubiquinol; 2-Carboxy-1,4-naphthoquinone

Related pathways:
Oxidative phosphorylation; Phenylalanine, tyrosine and tryptophan biosynthesis; Terpenoid backbone biosynthesis
